One subsystem of AGORA2 Pseudomonas monteilii USDA ARS USMARC 56711, a genome-scale metabolic model of Pseudomonas monteilii USDA ARS USMARC 56711, version 2.01: 6 reactions and 5 genes.
Reactions are grouped by the subsystem they have in other AGORA2 strains.

1. 2-Oxo-2,5-dihydrofuran-5-acetate delta3-delat2-isomerase, EC 5.3.3.4
   Muconolactone <-> 5-Oxo-4,5-dihydrofuran-2-acetate  (cytoplasm)
   Genes: Pseudomonas_monteilii_USDA_ARS_USMARC_56711__.RAST.CDS.1409

2. 3-oxoadipate enol-lactone hydrolase, EC 3.1.1.24
   5-Oxo-4,5-dihydrofuran-2-acetate + Water -> 3-Oxoadipate + proton  (cytoplasm)
   Genes: Pseudomonas_monteilii_USDA_ARS_USMARC_56711__.RAST.CDS.1406

3. 3-oxoadipyl-CoA thiolase, EC 2.3.1.174
   Coenzyme A + 3-Oxoadipyl-CoA -> Acetyl-CoA + Succinyl-CoA  (cytoplasm)

4. catechol 1,2-dioxygenase, EC 1.13.11.1
   Catechol + O2 -> cis,cis-Muconate + proton  (cytoplasm)
   Genes: Pseudomonas_monteilii_USDA_ARS_USMARC_56711__.RAST.CDS.1410

5. muconate cycloisomerase, EC 5.5.1.1
   cis,cis-Muconate + proton <-> mucolactone  (cytoplasm)
   Genes: Pseudomonas_monteilii_USDA_ARS_USMARC_56711__.RAST.CDS.1408

6. 4-carboxymuconolactone decarboxylase, EC 4.1.1.44
   2-Carboxy-2,5-dihydro-5-oxofuran-2-acetate + proton -> 5-Oxo-4,5-dihydrofuran-2-acetate + Carbon dioxide  (cytoplasm)
   Genes: Pseudomonas_monteilii_USDA_ARS_USMARC_56711__.RAST.CDS.2228

Genes: Pseudomonas_monteilii_USDA_ARS_USMARC_56711__.RAST.CDS.1409, Pseudomonas_monteilii_USDA_ARS_USMARC_56711__.RAST.CDS.1410, Pseudomonas_monteilii_USDA_ARS_USMARC_56711__.RAST.CDS.2228, Pseudomonas_monteilii_USDA_ARS_USMARC_56711__.RAST.CDS.1408, Pseudomonas_monteilii_USDA_ARS_USMARC_56711__.RAST.CDS.1406

Subsystem: Benzoate degradation